UDP-N-acetyl-alpha-D-glucosamine biosynthesis in Streptomyces fungicidicus

Class: Nucleotide-sugar biosynthesis. Proteins placed by automatic annotation (unreviewed entries).

Sub-pathway: UDP-N-acetyl-alpha-D-glucosamine from N-acetyl-alpha-D-glucosamine 1-phosphate
Step 1 of 1: UDP-N-acetylglucosamine diphosphorylase (EC 2.7.7.23); glucosamine-1-phosphate N-acetyltransferase (EC 2.3.1.157). Genes: glmU (CNQ36_14270, A0A494UPQ3)
  N-acetyl-alpha-D-glucosamine 1-phosphate + UTP + H(+) = UDP-N-acetyl-alpha-D-glucosamine + diphosphate [RHEA:13509]
  alpha-D-glucosamine 1-phosphate + acetyl-CoA = N-acetyl-alpha-D-glucosamine 1-phosphate + CoA + H(+) [RHEA:13725]
